MapMan bin: Protein translocation > peroxisome > importomer translocation system > receptor export system > Pex1-Pex6 subcomplex > component Pex1
Species: Chlamydomonas reinhardtii
Database: MapMan bin assignment (PLAZA 5.0)
Identifier: 23.4.1.5.1.1
Parent bin: Protein translocation > peroxisome > importomer translocation system > receptor export system > Pex1-Pex6 subcomplex

Genes assigned to this bin (1):
- CHLRE_16g679200v5 (uncharacterized protein)
